Organism: Utricularia gibba
Source: MapMan bin assignment (PLAZA 5.0)

Component COG1 (1):
unitig_749.g14304

Component COG2 (1):
unitig_8.g3033

Component COG3 (1):
unitig_8.g3535

Component COG4 (2):
unitig_21.g20038, unitig_899.g15596

Component COG5 (2):
unitig_46.g18287, unitig_748.g8066

Component COG6 (2):
unitig_32.g11636, unitig_748.g7392

Component COG7 (1):
unitig_37.g11930

Component COG8 (1):
unitig_8.g5056

MapMan bin: Vesicle trafficking > Golgi-ER retrograde trafficking > vesicle tethering > COG tethering complex
Identifier: 22.2.3.1
Parent bin: Vesicle trafficking > Golgi-ER retrograde trafficking > vesicle tethering
Child terms with annotated genes: Vesicle trafficking > Golgi-ER retrograde trafficking > vesicle tethering > COG tethering complex > component COG1 (1); Vesicle trafficking > Golgi-ER retrograde trafficking > vesicle tethering > COG tethering complex > component COG2 (1); Vesicle trafficking > Golgi-ER retrograde trafficking > vesicle tethering > COG tethering complex > component COG3 (1); Vesicle trafficking > Golgi-ER retrograde trafficking > vesicle tethering > COG tethering complex > component COG4 (2); Vesicle trafficking > Golgi-ER retrograde trafficking > vesicle tethering > COG tethering complex > component COG5 (2); Vesicle trafficking > Golgi-ER retrograde trafficking > vesicle tethering > COG tethering complex > component COG6 (2); Vesicle trafficking > Golgi-ER retrograde trafficking > vesicle tethering > COG tethering complex > component COG7 (1); Vesicle trafficking > Golgi-ER retrograde trafficking > vesicle tethering > COG tethering complex > component COG8 (1)
